AUF1 (hnRNP D0) binds and destabilizes mRNA

Organism: Canis familiaris
Source: Reactome R-CFA-450408; GO: regulation of mRNA stability (GO:0043488)

Inferred computationally, by protein orthology, from the curated human pathway; names of forms and residue numbers follow that pathway's proteins.

PMID: 16391004, 10205060, 12819195, 12704645, 12440953, 18573886

Part of: Regulation of mRNA stability by proteins that bind AU-rich elements

Steps in order:

Reaction 1: AUF1(hnRNP D0) dimers bind AU-rich element in 3' UTR of mRNA
Inputs: 2 AUF1 Dimer (isoform p37 or p40) + mRNA Transcript Targeted by AUF1(hnRNP D0)
Outputs: AUF1 Tetramer: Destabilized mRNA Complex
Location: cytosol
Where:
  AUF1 Dimer (isoform p37 or p40) = any of AUF1 p37 Dimer, Phosphorylated AUF1 p40 Dimer
  AUF1 p37 Dimer = complex of 2 HNRNPD-4
  Phosphorylated AUF1 p40 Dimer = complex of 2 phospho-HNRNPD {O-phospho-L-serine at 83, O-phospho-L-serine at 87}
  AUF1 Tetramer: Destabilized mRNA Complex = complex of AUF1 Tetramer (isoform p37 or p40), mRNA Transcript Targeted by AUF1(hnRNP D0)
  AUF1 Tetramer (isoform p37 or p40) = complex of 2 AUF1 Dimer (isoform p37 or p40)
PMID: 9346902, 19074427, 12819195, 17486099, 11124962, 15257295, 14976220, 12944492, 18240226, 10559216, 12819194, 18573886, 8246982
Next: step 2

Reaction 2: AUF1 binds translation and heat shock proteins
Inputs: HSPA1A + HSPB1 + PABPC1 + EIF4G1 + AUF1 Tetramer: Destabilized mRNA Complex + Homologues of HSPA8
Outputs: AUF1 Complexed with Translation and Heat Shock Proteins
Location: cytosol
Where:
  Homologues of HSPA8 = any of HSPA8, LOC119873859
  AUF1 Complexed with Translation and Heat Shock Proteins = complex of HSPA1A, HSPB1, PABPC1, EIF4G1, AUF1 Tetramer: Destabilized mRNA Complex, Homologues of HSPA8
PMID: 10205060, 12819195, 18573886, 16556936
Next: step 3

Reaction 3: AUF1 (hnRNP D0) is ubiquitinylated
Inputs: AUF1 Complexed with Translation and Heat Shock Proteins + 4 ubiquitin
Outputs: Ubiquitinated AUF1 Tetramer: Destabilized mRNA Complex
Location: cytosol
Where:
  ubiquitin = any of RPS27A(1-76) homologue A0A8I3NUE4, UBA52(1-76) homologue A0A8I3PFZ3, RPS27A(1-76), UBA52(1-76)
  Ubiquitinated AUF1 Tetramer: Destabilized mRNA Complex = complex of mRNA Transcript Targeted by AUF1(hnRNP D0), Ubiquitinated AUF1 Tetramer
  Ubiquitinated AUF1 Tetramer = complex of 4 Ubiquitinated AUF1 (isoform p37 or p40)
  Ubiquitinated AUF1 (isoform p37 or p40) = any of Ub-HNRNPD-4, phospho-HNRNPD {O-phospho-L-serine at 83, O-phospho-L-serine at 87, ubiquitinylated lysine}
  Ub-HNRNPD-4: with ubiquitinylated lysine
PMID: 10205060, 11842200, 12136087, 10559216
Next: step 4

Reaction 4: AUF1:mRNA complex is degraded
Inputs: Ubiquitinated AUF1 Tetramer: Destabilized mRNA Complex
Outputs: 12 ubiquitin
Location: cytosol
Enzyme or catalyst: 26S proteasome, endopeptidase activity
Where:
  26S proteasome = complex of 19S regulatory particle, 20S core particle
  19S regulatory particle = complex of 19S RP lid, 19S RP base
  19S RP lid = complex of 19S RP lid particle 2, PSMD8
  19S RP lid particle 2 = complex of 19S RP Lid Module 1, 19S RP lid particle 3
  19S RP Lid Module 1 = complex of PSMD7:PSMD12:PSMD13:PSMD14, PSMD11
  PSMD7:PSMD12:PSMD13:PSMD14 = complex of Ghost homologue of PSMD14, PSMD7, PSMD13, PSMD12
  19S RP lid particle 3 = complex of PSMD6, Ghost homologue of SEM1, PSMD3
  19S RP base = complex of PSMC2:PSMC1:PSMD2, PSMC4:PSMC5, PSMD1, ADRM1, PSMC3:PSMC6
  PSMC2:PSMC1:PSMD2 = complex of PSMD2, PSMC2:PSMC1
  PSMC2:PSMC1 = complex of PSMC2, Homologues of PSMC1
  Homologues of PSMC1 = any of PSMC1, A0A8I3P6M7
  PSMC4:PSMC5 = complex of PSMC5, PSMC4
  PSMC3:PSMC6 = complex of PSMC6, PSMC3
  20S core particle = complex of 2 20S CP inner ring, 2 20S CP outer ring
  20S CP inner ring = complex of PSMB7(44-277), PSMB1(29-241), PSMB3, PSMB6(35-239), Ghost homologue of PSMB4, PSMB5(60-263), PSMB2
  20S CP outer ring = complex of PSMA5, PSMA2, PSMA1, Homologues of PSMA6, PSMA7, PSMA4, PSMA3
  Homologues of PSMA6 = any of PSMA6 (LOC100686569), A0A8I3PJW0
PMID: 10205060, 11842200, 12136087, 15257295

Genes (42): A0A8I3NUE4, A0A8I3P6M7, A0A8I3PFZ3, A0A8I3PJW0, ADRM1, EIF4G1, HNRNPD, HSPA1A, HSPA8, HSPB1, LOC100686569, LOC119873859, PABPC1, PSMA1, PSMA2, PSMA3, PSMA4, PSMA5, PSMA7, PSMB1, PSMB2, PSMB3, PSMB5, PSMB6, PSMB7, PSMC1, PSMC2, PSMC3, PSMC4, PSMC5, PSMC6, PSMD1, PSMD11, PSMD12, PSMD13, PSMD2, PSMD3, PSMD6, PSMD7, PSMD8, RPS27A, UBA52